Organism: Eragrostis curvula
Source: MapMan bin assignment (PLAZA 5.0)

Genes assigned to this bin (3):
- EJB05_53285
- EJB05_40942
- EJB05_11656

MapMan bin: Vesicle trafficking > endocytic trafficking > ESCRT-mediated sorting > ESCRT-III complex > associated component FREE1
Identifier: 22.4.1.3.7
Parent bin: Vesicle trafficking > endocytic trafficking > ESCRT-mediated sorting > ESCRT-III complex
